Glutathione metabolism - Vreelandella venusta MA-ZP17-13
KEGG pathway hvn00480
Organism: Vreelandella venusta MA-ZP17-13 (Prokaryotes > Bacteria > other Gammaproteobacteria > Vreelandella)
The steps and any description are KEGG's general ones. This genome's genes are matched to them by orthology.
Class: Metabolism > Metabolism of other amino acids

Reactions
  5-Oxoproline => L-Glutamate. ATP + 5-Oxoproline + 2 H2O <=> ADP + Orthophosphate + L-Glutamate (R00251, EC 3.5.2.9). Catalysed by 5-oxoprolinase (ATP-hydrolysing) subunit A: EI420_18100; 5-oxoprolinase (ATP-hydrolysing) subunit C: EI420_18110.
  Glutathione => Cys-Gly + L-Glutamate. Glutathione + H2O <=> Cys-Gly + L-Glutamate (R00494, EC 3.4.19.13). Catalysed by gamma-glutamyltranspeptidase / glutathione hydrolase: ggt (EI420_01465), EI420_04345.
  Glutathione + L-Amino acid => (5-L-Glutamyl)-L-amino acid + Cys-Gly. Glutathione + L-Amino acid <=> Cys-Gly + (5-L-Glutamyl)-L-amino acid (R01262, EC 2.3.2.2). Catalysed by gamma-glutamyltranspeptidase / glutathione hydrolase: ggt, EI420_04345.
  R-S-Glutathione => R-S-Cysteinylglycine + L-Glutamate. R-S-Glutathione + H2O <=> R-S-Cysteinylglycine + L-Glutamate (R03916, EC 2.3.2.2). Catalysed by gamma-glutamyltranspeptidase / glutathione hydrolase: ggt, EI420_04345.
  Glutathione <=> Cys-Gly + 5-Oxoproline (R11861, EC 4.3.2.7). Catalysed by glutathione-specific gamma-glutamylcyclotransferase: EI420_17830.

Modules complete in this genome
  Glutathione biosynthesis, glutamate => glutathione (M00118)
